# Biosynthesis of various antibiotics - Actinoplanes sichuanensis
KEGG pathway asic00998
Organism: Actinoplanes sichuanensis (Prokaryotes > Bacteria > Actinomycetota > Actinoplanes)
Projected from a reference pathway through KEGG orthologs, so not all of it need apply to this organism.
Class: Metabolism > Biosynthesis of other secondary metabolites

Reactions:
Anthraniloyl-CoA => 2-Methylquinolin-4-ol. Anthraniloyl-CoA + 2 Malonyl-CoA <=> 2-Methylquinolin-4-ol + 3 CO2 + 3 CoA (R12049, EC 2.3.1.-). Catalysed by acyl carrier protein: Q0Z83_021030, Q0Z83_030250, Q0Z83_074590.
Phosphoenolpyruvate <=> 3-Phosphonopyruvate (R00661, EC 5.4.2.9). Catalysed by phosphoenolpyruvate phosphomutase: Q0Z83_111400.
3-Phosphonopyruvate => Phosphonoacetaldehyde. 3-Phosphonopyruvate <=> Phosphonoacetaldehyde + CO2 (R04053, EC 4.1.1.82). Catalysed by phosphonopyruvate decarboxylase: aepY (Q0Z83_111410).
O-Phospho-L-serine => N-[(2S)-2-Amino-2-carboxyethyl]-L-glutamate. O-Phospho-L-serine + L-Glutamate <=> N-[(2S)-2-Amino-2-carboxyethyl]-L-glutamate + Orthophosphate (R11705, EC 2.5.1.140). Catalysed by N-(2-amino-2-carboxyethyl)-L-glutamate synthase: sbnA_2 (Q0Z83_111370), sbnA_1 (Q0Z83_013810).
